Organism: Mycobacterium europaeum. Proteins placed by automatic annotation (unreviewed entries).

Sub-pathway: spermidine from putrescine
Step 1 of 1: spermidine synthase (EC 2.5.1.16). Genes: speE (BN000_05500, A0A0U1DSW5)
  S-adenosyl 3-(methylsulfanyl)propylamine + putrescine = S-methyl-5'-thioadenosine + spermidine + H(+) [RHEA:12721]

Pathway: spermidine biosynthesis (amine and polyamine biosynthesis) in Mycobacterium europaeum.
